Organism: Thermosinus thermophiluss DSM 23256. Proteins placed by automatic annotation (unreviewed entries).

Sub-pathway: GMP from XMP (L-Gln route)
Step 1 of 1: GMP synthase (glutamine-hydrolyzing) (EC 6.3.5.2). Genes: guaA (SAMN05660235_02433, A0A1G7N6R4)
  XMP + L-glutamine + ATP + H2O = GMP + L-glutamate + AMP + diphosphate + 2 H(+) [RHEA:11680]

Pathway: GMP biosynthesis (purine metabolism) in Thermosinus thermophiluss DSM 23256.
